A KEGG organism pathway
Organism: Tessaracoccus defluvii (Prokaryotes > Bacteria > Actinomycetota > Tessaracoccus)
The steps and any description are KEGG's general ones. This genome's genes are matched to them by orthology.

Reactions
  L-Methionine => S-Adenosyl-L-methionine. Orthophosphate + Diphosphate + S-Adenosyl-L-methionine <=> ATP + L-Methionine + H2O (R00177, EC 2.5.1.6). Catalysed by S-adenosylmethionine synthetase: H9L22_05250.
  cis-beta-D-Glucosyl-2-hydroxycinnamate => cis-2-Hydroxycinnamate. cis-beta-D-Glucosyl-2-hydroxycinnamate + H2O <=> cis-2-Hydroxycinnamate + D-Glucose (R04998, EC 3.2.1.21). Catalysed by beta-glucosidase: H9L22_00045, H9L22_00255, H9L22_01980, H9L22_10335, H9L22_14725, H9L22_14895, H9L22_15560; beta-glucosidase: H9L22_08380, H9L22_09490, H9L22_10340.

The pathway described above: Biosynthesis of various plant secondary metabolites - Tessaracoccus defluvii
KEGG pathway tdf00999
Class: Metabolism > Biosynthesis of other secondary metabolites
